MapMan bin: Cell cycle organisation > cytokinesis > cell-plate formation > alpha-AURORA kinase activator (TPXL2/3)
Species: Cardamine hirsuta
Database: MapMan bin assignment (PLAZA 5.0)
Identifier: 13.4.2.2
Parent bin: Cell cycle organisation > cytokinesis > cell-plate formation

Genes assigned to this bin (2):
- CARHR254300
- CARHR229900
